AGORA2 Streptococcus danieliae NM51 B2 22: Glycine, serine, alanine, and threonine metabolism
Organism: Streptococcus danieliae NM51 B2 22
4 reactions and 3 genes.

1. glycerate dehydrogenase (GLYD), EC 1.1.1.29
   proton + 3-hydroxypyruvate + Nicotinamide adenine dinucleotide - reduced <-> D-glycerate + Nicotinamide adenine dinucleotide  (cytosol)
   Genes: Streptococcus_danieliae_NM51_B2_22.RAST.CDS.684

2. Glycerate dehydrogenase (NADP) (GLYDy), EC 1.1.1.79, 1.1.1.81
   proton + 3-hydroxypyruvate + Nicotinamide adenine dinucleotide phosphate - reduced <-> D-glycerate + Nicotinamide adenine dinucleotide phosphate  (cytosol)
   Genes: Streptococcus_danieliae_NM51_B2_22.RAST.CDS.684

3. Phosphoserine Phosphatase (L-Serine) (PSP_L), EC 3.1.3.3
   Water + O-Phospho-L-serine -> hydrogenphosphate + L-serine  (cytosol)
   Genes: Streptococcus_danieliae_NM51_B2_22.RAST.CDS.1625

4. Glycine Hydroxymethyltransferase, Reversible (GHMT2r), EC 2.1.2.1
   L-serine + 5,6,7,8-Tetrahydrofolate <-> Glycine + Water + 5,10-Methylenetetrahydrofolate  (cytosol)
   Genes: Streptococcus_danieliae_NM51_B2_22.RAST.CDS.1923

Genes: Streptococcus_danieliae_NM51_B2_22.RAST.CDS.1923, Streptococcus_danieliae_NM51_B2_22.RAST.CDS.684, Streptococcus_danieliae_NM51_B2_22.RAST.CDS.1625